A KEGG organism pathway
Organism: Klebsiella electrica (Prokaryotes > Bacteria > Enterobacteria > Klebsiella)
The steps and any description are KEGG's general ones. This genome's genes are matched to them by orthology.

Reaction sequence 1
(1) beta-D-Glucose 6-phosphate => D-Glucono-1,5-lactone 6-phosphate. beta-D-Glucose 6-phosphate + NADP+ <=> D-Glucono-1,5-lactone 6-phosphate + NADPH + H+ (R02736, EC 1.1.1.363, 1.1.1.49). Catalysed by glucose-6-phosphate 1-dehydrogenase: zwf (electrica_01874). Alternatively: beta-D-Glucose 6-phosphate + NAD+ <=> D-Glucono-1,5-lactone 6-phosphate + NADH + H+ (R10907, EC 1.1.1.363). Catalysed by glucose-6-phosphate 1-dehydrogenase: zwf.
(2) D-Glucono-1,5-lactone 6-phosphate => 6-Phospho-D-gluconate. D-Glucono-1,5-lactone 6-phosphate + H2O <=> 6-Phospho-D-gluconate (R02035, EC 3.1.1.31). Catalysed by 6-phosphogluconolactonase: pgl_1 (electrica_03560), pgl_2 (electrica_04564).
(3) 6-Phospho-D-gluconate => D-Ribulose 5-phosphate. 6-Phospho-D-gluconate + NADP+ <=> D-Ribulose 5-phosphate + CO2 + NADPH + H+ (R01528, EC 1.1.1.44). Catalysed by 6-phosphogluconate dehydrogenase: gnd (electrica_01687). Alternatively: 6-Phospho-D-gluconate + NAD+ <=> D-Ribulose 5-phosphate + CO2 + NADH + H+ (R10221, EC 1.1.1.343). Catalysed by 6-phosphogluconate dehydrogenase: gnd.
(4) D-Ribulose 5-phosphate <=> D-Xylulose 5-phosphate (R01529, EC 5.1.3.1). Catalysed by ribulose-phosphate 3-epimerase: rpe (electrica_00346).
(5) From the product of step 3: D-Ribulose 5-phosphate <=> D-Ribose 5-phosphate. D-Ribose 5-phosphate <=> D-Ribulose 5-phosphate (R01056, EC 5.3.1.6). Catalysed by ribose 5-phosphate isomerase A: rpiA (electrica_00764); ribose 5-phosphate isomerase B: ywlF (electrica_03128).
(6) D-Ribose 5-phosphate + D-Xylulose 5-phosphate <=> Sedoheptulose 7-phosphate + D-Glyceraldehyde 3-phosphate. Sedoheptulose 7-phosphate + D-Glyceraldehyde 3-phosphate <=> D-Ribose 5-phosphate + D-Xylulose 5-phosphate (R01641, EC 2.2.1.1). Catalysed by transketolase: tktA_1 (electrica_00756), tktB_1 (electrica_01338), tktA_2 (electrica_01458), dxs_1 (electrica_01459), tktA_3 (electrica_03126), tktB_2 (electrica_03384), dxs_2 (electrica_03385).
(7) Sedoheptulose 7-phosphate + D-Glyceraldehyde 3-phosphate <=> D-Erythrose 4-phosphate + D-Fructose 6-phosphate (R08575, EC 2.2.1.2). Catalysed by transaldolase: tal (electrica_04316).
(8) D-Erythrose 4-phosphate + D-Xylulose 5-phosphate <=> D-Fructose 6-phosphate + D-Glyceraldehyde 3-phosphate. D-Fructose 6-phosphate + D-Glyceraldehyde 3-phosphate <=> D-Erythrose 4-phosphate + D-Xylulose 5-phosphate (R01067, EC 2.2.1.1). Catalysed by transketolase: tktA_1, tktB_1, tktA_2, dxs_1, tktA_3, tktB_2, dxs_2.
(9) D-Fructose 6-phosphate <=> alpha-D-Glucose 6-phosphate. alpha-D-Glucose 6-phosphate <=> D-Fructose 6-phosphate (R13199, EC 5.3.1.9). Catalysed by glucose-6-phosphate isomerase: pgi (electrica_04772).
(10) alpha-D-Glucose 6-phosphate <=> beta-D-Glucose 6-phosphate (R02739, EC 5.3.1.9). Catalysed by glucose-6-phosphate isomerase: pgi.

Reaction sequence 2
(1) beta-D-Glucose 6-phosphate => D-Glucono-1,5-lactone 6-phosphate. Reaction R02736 (zwf), as in step 1 of reaction sequence 1.
(2) D-Glucono-1,5-lactone 6-phosphate => 6-Phospho-D-gluconate. Reaction R02035 (pgl_1, pgl_2), as in step 2 of reaction sequence 1.
(3) 6-Phospho-D-gluconate => 2-Dehydro-3-deoxy-6-phospho-D-gluconate. 6-Phospho-D-gluconate <=> 2-Dehydro-3-deoxy-6-phospho-D-gluconate + H2O (R02036, EC 4.2.1.12). Catalysed by phosphogluconate dehydratase: edd (electrica_01875).
(4) 2-Dehydro-3-deoxy-6-phospho-D-gluconate <=> D-Glyceraldehyde 3-phosphate + Pyruvate (R05605, EC 4.1.2.14). Catalysed by 2-dehydro-3-deoxyphosphogluconate aldolase / (4S)-4-hydroxy-2-oxoglutarate aldolase: eda (electrica_01876); 2-dehydro-3-deoxy-phosphogluconate aldolase: electrica_04419.

Reaction sequence 3 (genes listed for only part of it)
(1) D-Ribulose 5-phosphate + Formaldehyde <=> D-arabino-Hex-3-ulose 6-phosphate. Reaction R05338. No gene is listed for this step.
(2) D-arabino-Hex-3-ulose 6-phosphate <=> D-Fructose 6-phosphate. Reaction R05339. No gene is listed for this step.
(3) D-Fructose 6-phosphate => D-Fructose 1,6-bisphosphate. ATP + D-Fructose 6-phosphate <=> ADP + D-Fructose 1,6-bisphosphate (R00756, EC 2.7.1.11). Catalysed by 6-phosphofructokinase 1: pfkA_1 (electrica_04960), pfkA_2 (electrica_04985); 6-phosphofructokinase 2: pfkB (electrica_02087).
(4) D-Fructose 1,6-bisphosphate <=> D-Glyceraldehyde 3-phosphate. D-Fructose 1,6-bisphosphate <=> Glycerone phosphate + D-Glyceraldehyde 3-phosphate (R01068, EC 4.1.2.13). Catalysed by fructose-bisphosphate aldolase, class II: gatY (electrica_00072), fbaA_1 (electrica_00073), fbaA_2 (electrica_00759), fbaA_3 (electrica_04982); fructose-bisphosphate aldolase, class I: fbaB (electrica_01609).

Further reactions
- D-Ribose 5-phosphate <=> 5-Phospho-alpha-D-ribose 1-diphosphate. ATP + D-Ribose 5-phosphate <=> AMP + 5-Phospho-alpha-D-ribose 1-diphosphate (R01049, EC 2.7.6.1). Catalysed by ribose-phosphate pyrophosphokinase: prs (electrica_02028).
- 2-Dehydro-3-deoxy-D-gluconate => 2-Dehydro-3-deoxy-6-phospho-D-gluconate. ATP + 2-Dehydro-3-deoxy-D-gluconate <=> ADP + 2-Dehydro-3-deoxy-6-phospho-D-gluconate (R01541, EC 2.7.1.45). Catalysed by 2-dehydro-3-deoxygluconokinase: kdgK_1 (electrica_00192), ydjH_1 (electrica_00228).
- D-Fructose 1,6-bisphosphate => D-Fructose 6-phosphate. D-Fructose 1,6-bisphosphate + H2O <=> D-Fructose 6-phosphate + Orthophosphate (R00762, EC 3.1.3.11). Catalysed by fructose-1,6-bisphosphatase II: glpX (electrica_00092); fructose-1,6-bisphosphatase I: fbp (electrica_04578).
- alpha-D-Glucose 6-phosphate <=> beta-D-Fructose 6-phosphate (R02740, EC 5.3.1.9). Catalysed by glucose-6-phosphate isomerase: pgi.
- D-Gluconic acid => 6-Phospho-D-gluconate. ATP + D-Gluconic acid <=> ADP + 6-Phospho-D-gluconate (R01737, EC 2.7.1.12). Catalysed by gluconokinase: gntK (electrica_00298).
- D-Gluconic acid <=> 2-Keto-D-gluconic acid. D-Gluconic acid + NADP+ <=> 2-Keto-D-gluconic acid + NADPH + H+ (R01739, EC 1.1.1.215). Catalysed by glyoxylate/hydroxypyruvate/2-ketogluconate reductase: ghrB (electrica_00190).
- D-Glucono-1,5-lactone => D-Gluconic acid. D-Glucono-1,5-lactone + H2O <=> D-Gluconic acid (R01519, EC 3.1.1.17). Catalysed by gluconolactonase: gnl (electrica_00163).
- D-Ribose <=> D-Ribose 5-phosphate. ATP + D-Ribose <=> ADP + D-Ribose 5-phosphate (R01051, EC 2.7.1.15). Catalysed by ribokinase: rbsK_1 (electrica_00029), rbsK_2 (electrica_02451), rbsK_3 (electrica_04973), rbsK_4 (electrica_05023).
- alpha-D-Ribose 1-phosphate <=> D-Ribose 5-phosphate (R01057, EC 5.4.2.2, 5.4.2.7). Catalysed by phosphoglucomutase: pgm_1 (electrica_03618), pgm_2 (electrica_05227); phosphopentomutase: deoB (electrica_04339).
- 2-Deoxy-D-ribose 1-phosphate <=> 2-Deoxy-D-ribose 5-phosphate (R02749, EC 5.4.2.7). Catalysed by phosphopentomutase: deoB.
- 2-Deoxy-D-ribose 5-phosphate <=> D-Glyceraldehyde 3-phosphate. 2-Deoxy-D-ribose 5-phosphate <=> D-Glyceraldehyde 3-phosphate + Acetaldehyde (R01066, EC 4.1.2.4). Catalysed by deoxyribose-phosphate aldolase: deoC (electrica_04341).
- Deoxyribose <=> 2-Deoxy-D-ribose 5-phosphate. 2-Deoxy-D-ribose 5-phosphate + ADP <=> Deoxyribose + ATP (R02750, EC 2.7.1.15, 2.7.1.229). Catalysed by ribokinase: rbsK_1, rbsK_2, rbsK_3, rbsK_4.
- D-Glucose => D-Glucono-1,5-lactone. D-Glucose + Ubiquinone <=> D-Glucono-1,5-lactone + Ubiquinol (R06620, EC 1.1.5.2). Catalysed by quinoprotein glucose dehydrogenase: gcd (electrica_04205).
- D-Ribose 1,5-bisphosphate => 5-Phospho-alpha-D-ribose 1-diphosphate. D-Ribose 1,5-bisphosphate + ATP <=> 5-Phospho-alpha-D-ribose 1-diphosphate + ADP (R06836, EC 2.7.4.23). Catalysed by ribose 1,5-bisphosphokinase: phnN (electrica_04698).
- 2-Amino-2-deoxy-D-gluconate => D-Glucosaminate-6-phosphate. 2-Amino-2-deoxy-D-gluconate + Protein N(pi)-phospho-L-histidine <=> D-Glucosaminate-6-phosphate + Protein histidine (R10407, EC 2.7.1.203). Catalysed by D-glucosaminate PTS system EIIA component: electrica_04414; D-glucosaminate PTS system EIIB component: levE (electrica_04415); D-glucosaminate PTS system EIIC component: agaC_2 (electrica_04416); D-glucosaminate PTS system EIID component: manZ_3 (electrica_04417).
- D-Glucosaminate-6-phosphate => 2-Dehydro-3-deoxy-6-phospho-D-gluconate. D-Glucosaminate-6-phosphate <=> 2-Dehydro-3-deoxy-6-phospho-D-gluconate + Ammonia (R10408, EC 4.3.1.29). Catalysed by D-glucosaminate-6-phosphate ammonia-lyase: selA_2 (electrica_04418).

Other genes on the map
- talB (electrica_03127): Transaldolase
- rpiB (electrica_04702): Ribose-5-phosphate isomerase

This pathway is Pentose phosphate pathway - Klebsiella electrica.
KEGG pathway ree00030
Class: Metabolism > Carbohydrate metabolism

The pentose phosphate pathway is a process of glucose turnover that produces NADPH as reducing equivalents and pentoses as essential parts of nucleotides. There are two different phases in the pathway. One is irreversible oxidative phase in which glucose-6P is converted to ribulose-5P by oxidative decarboxylation, and NADPH is generated. The other is reversible non-oxidative phase in which phosphorylated sugars are interconverted to generate xylulose-5P, ribulose-5P, and ribose-5P. Phosphoribosyl pyrophosphate (PRPP) formed from ribose-5P is an activated compound used in the biosynthesis of histidine and purine/pyrimidine nucleotides. This pathway map also shows the Entner-Doudoroff pathway where 6-P-gluconate is dehydrated and then cleaved into pyruvate and glyceraldehyde-3P.

Modules complete in this genome
- Glucuronate degradation, glucuronate => pyruvate + glyceraldehyde-3P (M00061)
- Pentose phosphate pathway (Pentose phosphate cycle) (M00004)
- PRPP biosynthesis, ribose-5P => PRPP (M00005)
- Pentose phosphate pathway, oxidative phase, glucose-6P => ribulose-5P (M00006)
- Pentose phosphate pathway, non-oxidative phase, fructose-6P => ribose-5P (M00007)
- Entner-Doudoroff pathway, glucose-6P => glyceraldehyde-3P + pyruvate (M00008)
- Galacturonate degradation, bacteria, galacturonate => pyruvate + glyceraldehyde-3P (M00631)
